Organism: Musa acuminata
Source: MapMan bin assignment (PLAZA 5.0)

Genes assigned to this bin (12):
Ma06_g00760, Ma05_g27580, Ma04_g13950, Ma11_g18530, Ma02_g01810, Ma07_g27310, Ma03_g31040, Ma02_g01800, Ma00_g01380, Ma02_g01790, Ma04_g13940, Ma03_g19290

MapMan bin: Protein homeostasis > proteolysis > protease inhibitor activities > Cystatin protease inhibitor
Identifier: 19.4.6.5
Parent bin: Protein homeostasis > proteolysis > protease inhibitor activities
